Organism: Moraxella caviae. Proteins placed by automatic annotation (unreviewed entries).

Sub-pathway: 5-aminolevulinate from L-glutamyl-tRNA(Glu)
Step 1 of 2: glutamyl-tRNA reductase (EC 1.2.1.70). Genes: hemA (B0181_04340, A0A1T0A5L3)
  (S)-4-amino-5-oxopentanoate + tRNA(Glu) + NADP(+) = L-glutamyl-tRNA(Glu) + NADPH + H(+) [RHEA:12344]
Step 2 of 2: glutamate-1-semialdehyde 2,1-aminomutase (EC 5.4.3.8). Genes: hemL (B0181_06055, A0A1T0A2M2)
  (S)-4-amino-5-oxopentanoate = 5-aminolevulinate [RHEA:14265]

Sub-pathway: coproporphyrinogen-III from 5-aminolevulinate
Step 1 of 4: porphobilinogen synthase (EC 4.2.1.24). Genes: B0181_01440 (A0A1T0AAQ9)
  2 5-aminolevulinate = porphobilinogen + 2 H2O + H(+) [RHEA:24064]
Step 2 of 4: hydroxymethylbilane synthase (EC 2.5.1.61). Genes: hemC (B0181_00740, A0A1T0ABY6)
  4 porphobilinogen + H2O = hydroxymethylbilane + 4 NH4(+) [RHEA:13185]
Step 4 of 4: uroporphyrinogen decarboxylase (EC 4.1.1.37). Genes: hemE (B0181_05945, A0A1T0A328)
  uroporphyrinogen III + 4 H(+) = coproporphyrinogen III + 4 CO2 [RHEA:19865]

Sub-pathway: protoporphyrinogen-IX from coproporphyrinogen-III (AdoMet route)
Step 1 of 1: coproporphyrinogen dehydrogenase (EC 1.3.98.3). Genes: B0181_04380 (A0A1T0A561)
  coproporphyrinogen III + 2 S-adenosyl-L-methionine = protoporphyrinogen IX + 2 5'-deoxyadenosine + 2 L-methionine + 2 CO2 [RHEA:15425]

Sub-pathway: protoporphyrinogen-IX from coproporphyrinogen-III (O2 route)
Step 1 of 1: coproporphyrinogen oxidase (EC 1.3.3.3). Genes: hemF (B0181_10820, A0A1S9ZUT4)
  coproporphyrinogen III + O2 + 2 H(+) = protoporphyrinogen IX + 2 CO2 + 2 H2O [RHEA:18257]

Sub-pathway: protoporphyrin-IX from protoporphyrinogen-IX
Step 1 of 1. Genes: B0181_10125 (A0A1S9ZVW4)
  protoporphyrinogen IX + 3 A = protoporphyrin IX + 3 AH2 [RHEA:62000]

Pathway: protoporphyrin-IX biosynthesis (porphyrin-containing compound metabolism) in Moraxella caviae.
